Ligand: PRNP
Organism: Sus scrofa
Protein name: Major prion protein

Receptors in cell-cell communication lists:
- ADGRG6: listed by ConnectomeDB2025; inferred from the human pair; PMID 27501152
- NCAM1: listed by ConnectomeDB2025; inferred from the human pair; PMID 11743735
- NRP1: listed by ConnectomeDB2025; inferred from the human pair; PMID 15695515